Fatty Acid Oxidation (Hexanoate) (SMP0377693, PW384112)

Organism: Bacteroides sp. D20
Category: Metabolite Pathway / Metabolic
Propagated by homology from SMP0121348

Summary:
Fatty acid oxidation is also known as beta-oxidation. Fatty acids are an important energy source because they are anhydrous and can be reduced. Fatty acids are good sources of energy as they yield more energy than carbohydrates. The fatty acid oxidation pathway degrades fatty acids into acetyl-CoA under anaerobic and aerobic conditions. Enzymes of this pathway can process short and long chain fatty acids. The first step in the pathway is the conversion of acyl-CoA to enoyl-CoA. The pathway continues in a cycle, each turn removing two carbon atoms from the input acyl-CoA to produce acetyl-CoA. Each turn also produces NADH.

Reactions among these elements:
1. Hexanoyl-CoA + Hydrogen Ion + an oxidized electron-transfer flavoprotein  => Reduced electron-transfer flavoprotein + (2E)-Hexenoyl-CoA

Proteins:
Aspartate--tRNA ligase

Genes in the diagram:
sppA, HMPREF0969_01851, ilvB, nudC, aspS

Compounds and other labels in the diagram:
(2E)-Hexenoyl-CoA; 3-Hydroxyhexanoyl-CoA; 3-Oxohexanoyl-CoA; Acetyl-CoA; Adenosine monophosphate; Adenosine triphosphate; an oxidized electron-transfer flavoprotein ; Butyryl-CoA; Caproic acid; Coenzyme A; Fatty acid; Hexanoyl-CoA; Hydrogen Ion; NAD; NADH; Peptide; Reduced electron-transfer flavoprotein; Water